Pathway: Pentose and glucuronate interconversions - Desulfocapsa sulfexigens
KEGG pathway dsf00040
Organism: Desulfocapsa sulfexigens (Prokaryotes > Bacteria > Thermodesulfobacteriota > Desulfocapsa)
Derived from the reference map by orthology, which does not show that the pathway is active here.
Class: Metabolism > Carbohydrate metabolism

[Reactions]
* UDP-glucose <=> UDP-glucuronate. UDP-glucose + H2O + 2 NAD+ <=> UDP-glucuronate + 2 NADH + 2 H+ (R00286, EC 1.1.1.22). Catalysed by UDPglucose 6-dehydrogenase: UWK_03396.
* D-Glucuronate <=> L-Gulonate. L-Gulonate + NADP+ <=> D-Glucuronate + NADPH + H+ (R01481, EC 1.1.1.2). Catalysed by alcohol dehydrogenase (NADP+): UWK_02985.
* D-Glucose 1-phosphate => UDP-glucose. UTP + D-Glucose 1-phosphate <=> Diphosphate + UDP-glucose (R00289, EC 2.7.7.9). Catalysed by UTP--glucose-1-phosphate uridylyltransferase: UWK_01785.
* D-Ribulose 5-phosphate <=> D-Xylulose 5-phosphate (R01529, EC 5.1.3.1). Catalysed by ribulose-phosphate 3-epimerase: UWK_01631.
